Organism: Astyanax mexicanus. Proteins placed by automatic annotation (unreviewed entries).

Sub-pathway: L-asparagine from L-aspartate (L-Gln route)
Step 1 of 1: asparagine synthase (glutamine-hydrolyzing) (EC 6.3.5.4). Genes: ENSAMXG00000039240.1 (A0A3B1IIF7), ENSAMXG00000029843.1 (A0A3B1JDS9)
  L-aspartate + L-glutamine + ATP + H2O = L-asparagine + L-glutamate + AMP + diphosphate + H(+) [RHEA:12228]

Pathway: L-asparagine biosynthesis (amino-acid biosynthesis) in Astyanax mexicanus.
